Organism: Medicago truncatula
Source: MapMan bin assignment (PLAZA 5.0)

Alpha chain (2):
Medtr2g062920, Medtr5g033920

Beta chain (1):
Medtr2g034090

MapMan bin: Lipid metabolism > fatty acid biosynthesis > citrate shuttle > ATP-dependent citrate lyase heterodimer
Identifier: 5.1.1.2
Parent bin: Lipid metabolism > fatty acid biosynthesis > citrate shuttle
Child terms with annotated genes: Lipid metabolism > fatty acid biosynthesis > citrate shuttle > ATP-dependent citrate lyase heterodimer > alpha chain (2); Lipid metabolism > fatty acid biosynthesis > citrate shuttle > ATP-dependent citrate lyase heterodimer > beta chain (1)
